One subsystem of Glutamicibacter_sp__S15_bc15__testmultiplegenomes_RAST_fbamodel_SEED_model (TheMEMOLab/SalmonMicrobialGenomeAtlas_SMGA), a genome-scale metabolic model of Glutamicibacter sp.: 13 reactions and 15 genes.
The model file names no subsystems; reactions are grouped by the subsystem or pathway that their identifiers have in BiGG, VMH, KEGG or MetaCyc, so a group may be only a fragment of its pathway.

- GLCN → H2O + 2-keto-3-deoxygluconate in the cytosol_0. D gluconate hydro lyase 2 dehydro 3 deoxy D gluconate forming (EC 4.2.1.140, 4.2.1.39), encoded by Glutamicibacter_sp._S15_bc15__testmultiplegenomes.RAST.CDS.3717.
- H2O + 6-phospho-D-glucono-1-5-lactone → H+ + 6-Phospho-D-gluconate in the cytosol_0. 6-Phospho-D-glucono-1,5-lactone lactonohydrolase (EC 3.1.1.31), encoded by Glutamicibacter_sp._S15_bc15__testmultiplegenomes.RAST.CDS.2769.
- NADP + 6-Phospho-D-gluconate → NADPH + CO2 + D-Ribulose5-phosphate in the cytosol_0. 6-Phospho-D-gluconate:NADP+ 2-oxidoreductase (decarboxylating) (EC 1.1.1.351, 1.1.1.44), encoded by Glutamicibacter_sp._S15_bc15__testmultiplegenomes.RAST.CDS.2293 or Glutamicibacter_sp._S15_bc15__testmultiplegenomes.RAST.CDS.2293.
- ribose-5-phosphate ⇌ D-Ribulose5-phosphate in the cytosol_0. D ribose 5 phosphate aldose ketose isomerase (EC 5.3.1.6), encoded by Glutamicibacter_sp._S15_bc15__testmultiplegenomes.RAST.CDS.16 or Glutamicibacter_sp._S15_bc15__testmultiplegenomes.RAST.CDS.2731.
- D-Ribulose5-phosphate ⇌ D-Xylulose5-phosphate in the cytosol_0. D-Ribulose-5-phosphate 3-epimerase (EC 5.1.3.1), encoded by Glutamicibacter_sp._S15_bc15__testmultiplegenomes.RAST.CDS.2850.
- Glyceraldehyde3-phosphate + Sedoheptulose7-phosphate ⇌ ribose-5-phosphate + D-Xylulose5-phosphate in the cytosol_0. Sedoheptulose 7 phosphate D glyceraldehyde 3 phosphate glycolaldehyde transferase (EC 2.2.1.1), encoded by Glutamicibacter_sp._S15_bc15__testmultiplegenomes.RAST.CDS.2764.
- ATP + ribose-5-phosphate ⇌ AMP + H+ + PRPP in the cytosol_0. ATP D ribose 5 phosphate diphosphotransferase (EC 2.7.6.1), encoded by Glutamicibacter_sp._S15_bc15__testmultiplegenomes.RAST.CDS.1336 or Glutamicibacter_sp._S15_bc15__testmultiplegenomes.RAST.CDS.1337.
- Formaldehyde + D-Ribulose5-phosphate ⇌ D-arabino-6-Phospho-hex-3-ulose in the cytosol_0. D arabino hex 3 ulose 6 phosphate formaldehyde lyase D ribulose 5 phosphate forming (EC 4.1.2.43), encoded by Glutamicibacter_sp._S15_bc15__testmultiplegenomes.RAST.CDS.1204.
- ATP + GLCN → ADP + H+ + 6-Phospho-D-gluconate in the cytosol_0. ATP:D-Gluconate 6-phosphotransferase (EC 2.7.1.12), encoded by Glutamicibacter_sp._S15_bc15__testmultiplegenomes.RAST.CDS.2290 or Glutamicibacter_sp._S15_bc15__testmultiplegenomes.RAST.CDS.672.
- ATP + D-Ribose → ADP + H+ + ribose-5-phosphate in the cytosol_0. ATP:D-ribose 5-phosphotransferase (EC 2.7.1.15), encoded by Glutamicibacter_sp._S15_bc15__testmultiplegenomes.RAST.CDS.3669.
- deoxyribose-5-phosphate ⇌ Acetaldehyde + Glyceraldehyde3-phosphate in the cytosol_0. 2 deoxy D ribose 5 phosphate acetaldehyde lyase D glyceraldehyde 3 phosphate forming (EC 4.1.2.4), encoded by Glutamicibacter_sp._S15_bc15__testmultiplegenomes.RAST.CDS.1352.
- Glyceraldehyde3-phosphate + Sedoheptulose7-phosphate ⇌ D-fructose-6-phosphate + D-Erythrose4-phosphate in the cytosol_0. sedoheptulose 7 phosphate D glyceraldehyde 3 phosphate glyceronetransferase (EC 2.2.1.2), encoded by Glutamicibacter_sp._S15_bc15__testmultiplegenomes.RAST.CDS.2765.
- ADP + H+ + deoxyribose-5-phosphate ⇌ ATP + Thyminose in the cytosol_0. Deoxyribokinase (EC 2.7.1.15), encoded by Glutamicibacter_sp._S15_bc15__testmultiplegenomes.RAST.CDS.3669.

Genes: Glutamicibacter_sp._S15_bc15__testmultiplegenomes.RAST.CDS.3717, Glutamicibacter_sp._S15_bc15__testmultiplegenomes.RAST.CDS.16, Glutamicibacter_sp._S15_bc15__testmultiplegenomes.RAST.CDS.2731, Glutamicibacter_sp._S15_bc15__testmultiplegenomes.RAST.CDS.2850, Glutamicibacter_sp._S15_bc15__testmultiplegenomes.RAST.CDS.1204, Glutamicibacter_sp._S15_bc15__testmultiplegenomes.RAST.CDS.2769, Glutamicibacter_sp._S15_bc15__testmultiplegenomes.RAST.CDS.2765, Glutamicibacter_sp._S15_bc15__testmultiplegenomes.RAST.CDS.1336, Glutamicibacter_sp._S15_bc15__testmultiplegenomes.RAST.CDS.1337, Glutamicibacter_sp._S15_bc15__testmultiplegenomes.RAST.CDS.2293, Glutamicibacter_sp._S15_bc15__testmultiplegenomes.RAST.CDS.2764, Glutamicibacter_sp._S15_bc15__testmultiplegenomes.RAST.CDS.2290, Glutamicibacter_sp._S15_bc15__testmultiplegenomes.RAST.CDS.672, Glutamicibacter_sp._S15_bc15__testmultiplegenomes.RAST.CDS.3669, Glutamicibacter_sp._S15_bc15__testmultiplegenomes.RAST.CDS.1352

Subsystem: Pentose phosphate pathway